A KEGG organism pathway
Organism: Methanothermobacter sp. THM-1 (Prokaryotes > Archaea > Methanobacteriota > Methanothermobacter)
The steps and any description are KEGG's general ones. This genome's genes are matched to them by orthology.

[Reaction sequence 1]
(1) Uroporphyrinogen III => Precorrin 2. 2 S-Adenosyl-L-methionine + Uroporphyrinogen III <=> 2 S-Adenosyl-L-homocysteine + Precorrin 2 (R03194, EC 2.1.1.107). Catalysed by uroporphyrin-III C-methyltransferase: cobA (FZP57_02760).
(2) Precorrin 2 => Sirohydrochlorin. Precorrin 2 + NAD+ <=> Sirohydrochlorin + NADH + H+ (R03947, EC 1.3.1.76). Catalysed by precorrin-2 dehydrogenase: FZP57_06685.
(3) Sirohydrochlorin => Cobalt-sirohydrochlorin. Sirohydrochlorin + Cobalt ion <=> Cobalt-sirohydrochlorin + 2 H+ (R05807, EC 4.99.1.3). Catalysed by sirohydrochlorin cobalto/nickelchelatase: cfbA (FZP57_08700).
(4) Cobalt-sirohydrochlorin => Cobalt-factor III. Cobalt-sirohydrochlorin + S-Adenosyl-L-methionine <=> Cobalt-factor III + S-Adenosyl-L-homocysteine (R05808, EC 2.1.1.151). Catalysed by precorrin-2/cobalt-factor-2 C20-methyltransferase: cobI (FZP57_08475).
(5) Cobalt-factor III => Cobalt-precorrin 4. S-Adenosyl-L-methionine + Cobalt-factor III + Reduced acceptor <=> S-Adenosyl-L-homocysteine + Cobalt-precorrin 4 + Acceptor (R11580, EC 2.1.1.272). Catalysed by precorrin-3B C17-methyltransferase / cobalt-factor III methyltransferase: cobJ (FZP57_08730).
(6) Cobalt-precorrin 4 => Cobalt-precorrin 5A. Cobalt-precorrin 4 + S-Adenosyl-L-methionine <=> Cobalt-precorrin 5A + S-Adenosyl-L-homocysteine (R05810, EC 2.1.1.271). Catalysed by precorrin-4/cobalt-precorrin-4 C11-methyltransferase: cobM (FZP57_04630).
(7) Cobalt-precorrin 5A => Cobalt-precorrin 5B. Cobalt-precorrin 5A + H2O <=> Cobalt-precorrin 5B + Acetaldehyde (R07772, EC 3.7.1.12). Catalysed by cobalt-precorrin 5A hydrolase: FZP57_08755.
(8) Cobalt-precorrin 5B => Cobalt-precorrin 6. Cobalt-precorrin 5B + S-Adenosyl-L-methionine <=> Cobalt-precorrin 6 + S-Adenosyl-L-homocysteine (R07773, EC 2.1.1.195). Catalysed by cobalt-precorrin-5B (C1)-methyltransferase: cbiD (FZP57_05625).
(9) Cobalt-precorrin 6 => Cobalt-dihydro-precorrin 6. Cobalt-precorrin 6 + NADH + H+ <=> Cobalt-dihydro-precorrin 6 + NAD+ (R05812, EC 1.3.1.106). Catalysed by precorrin-6A/cobalt-precorrin-6A reductase: cobK (FZP57_06630).
(10) Cobalt-dihydro-precorrin 6 => Cobalt-precorrin 7. Cobalt-dihydro-precorrin 6 + S-Adenosyl-L-methionine <=> Cobalt-precorrin 7 + S-Adenosyl-L-homocysteine + CO2 (R07774, EC 2.1.1.196). Catalysed by cobalt-precorrin-6B (C15)-methyltransferase: cbiT (FZP57_02655).
(11) Cobalt-precorrin 7 => Cobalt-precorrin 8. Cobalt-precorrin 7 + S-Adenosyl-L-methionine <=> Cobalt-precorrin 8 + S-Adenosyl-L-homocysteine (R07775, EC 2.1.1.289). Catalysed by cobalt-precorrin-7 (C5)-methyltransferase: FZP57_00215.
(12) Cobalt-precorrin 8 <=> Cobyrinate (R05814, EC 5.4.99.60). Catalysed by precorrin-8X/cobalt-precorrin-8 methylmutase: FZP57_03040.
(13) Cobyrinate => Cob(II)yrinate a,c diamide. Cobyrinate + 2 L-Glutamine + 2 ATP + 2 H2O <=> Cob(II)yrinate a,c diamide + 2 L-Glutamate + 2 ADP + 2 Orthophosphate (R05815, EC 6.3.5.11). Catalysed by cobyrinic acid a,c-diamide synthase: cfbB (FZP57_09005).

[Reaction sequence 2 (genes listed for only part of it)]
(1) Uroporphyrinogen III => Precorrin 2. Reaction R03194 (cobA), as in step 1 of reaction sequence 1.
(2) Precorrin 2 => Precorrin 3A. S-Adenosyl-L-methionine + Precorrin 2 <=> S-Adenosyl-L-homocysteine + Precorrin 3A + H+ (R03948, EC 2.1.1.130). Catalysed by precorrin-2/cobalt-factor-2 C20-methyltransferase: cobI.
(3) Precorrin 3A => Precorrin 3B. Reaction R05217. No gene is listed for this step.
(4) Precorrin 3B => Precorrin 4. S-Adenosyl-L-methionine + Precorrin 3B <=> S-Adenosyl-L-homocysteine + Precorrin 4 (R05180, EC 2.1.1.131). Catalysed by precorrin-3B C17-methyltransferase / cobalt-factor III methyltransferase: cobJ.
(5) Precorrin 4 => Precorrin 5. S-Adenosyl-L-methionine + Precorrin 4 <=> S-Adenosyl-L-homocysteine + Precorrin 5 (R05181, EC 2.1.1.133). Catalysed by precorrin-4/cobalt-precorrin-4 C11-methyltransferase: cobM.
(6) Precorrin 5 => Precorrin 6X. Reaction R05219. No gene is listed for this step.
(7) Precorrin 6X => Precorrin 6Y. Precorrin 6Y + NADP+ <=> Precorrin 6X + NADPH + H+ (R05150, EC 1.3.1.54). Catalysed by precorrin-6A/cobalt-precorrin-6A reductase: cobK.
(8) Precorrin 6Y => Precorrin 8X. Reaction R05149. No gene is listed for this step.
(9) Precorrin 8X <=> Hydrogenobyrinate (R05177, EC 5.4.99.61). Catalysed by precorrin-8X/cobalt-precorrin-8 methylmutase: FZP57_03040.
(10) Hydrogenobyrinate => Hydrogenobyrinate a,c diamide. Hydrogenobyrinate + 2 L-Glutamine + 2 ATP + 2 H2O <=> Hydrogenobyrinate a,c diamide + 2 Orthophosphate + 2 L-Glutamate + 2 ADP (R05224, EC 6.3.5.9). Catalysed by cobyrinic acid a,c-diamide synthase: cfbB.
(11) Hydrogenobyrinate a,c diamide => Cob(II)yrinate a,c diamide. Hydrogenobyrinate a,c diamide + Cobalt ion + ATP + H2O <=> Cob(II)yrinate a,c diamide + Orthophosphate + ADP + H+ (R05227, EC 6.6.1.2). Catalysed by cobaltochelatase CobN: FZP57_04015, FZP57_04240, FZP57_04525, FZP57_04530, FZP57_04970, FZP57_08550.

[Reaction sequence 3 (genes listed for only part of it)]
(1) L-Glutamyl-tRNA(Glu) => (S)-4-Amino-5-oxopentanoate. L-Glutamyl-tRNA(Glu) + NADPH + H+ <=> (S)-4-Amino-5-oxopentanoate + tRNA(Glu) + NADP+ (R04109, EC 1.2.1.70). Catalysed by glutamyl-tRNA reductase: FZP57_06680.
(2) (S)-4-Amino-5-oxopentanoate => 5-Aminolevulinate. 5-Aminolevulinate <=> (S)-4-Amino-5-oxopentanoate (R02272, EC 5.4.3.8). Catalysed by glutamate-1-semialdehyde 2,1-aminomutase: hemL (FZP57_03045).
(3) 5-Aminolevulinate => Porphobilinogen. 2 5-Aminolevulinate <=> Porphobilinogen + 2 H2O (R00036, EC 4.2.1.24). Catalysed by porphobilinogen synthase: hemB (FZP57_05305).
(4) Porphobilinogen => Hydroxymethylbilane. 4 Porphobilinogen + H2O <=> Hydroxymethylbilane + 4 Ammonia (R00084, EC 2.5.1.61). Catalysed by hydroxymethylbilane synthase: hemC (FZP57_05935).
(5) Hydroxymethylbilane => Uroporphyrinogen III. Hydroxymethylbilane <=> Uroporphyrinogen III + H2O (R03165, EC 4.2.1.75). Catalysed by uroporphyrinogen-III synthase: FZP57_02755.
(6) Uroporphyrinogen III => Precorrin 2. Reaction R03194 (cobA), as in step 1 of reaction sequence 1.
(7) Precorrin 2 => Sirohydrochlorin. Reaction R03947 (FZP57_06685), as in step 2 of reaction sequence 1.
(8) Sirohydrochlorin => Siroheme. Reaction R02864. No gene is listed for this step.

[Reaction sequence 4 (genes listed for only part of it)]
(1) Sirohydrochlorin => Nickel-sirohydrochlorin. Sirohydrochlorin + Nickel(2+) <=> Nickel-sirohydrochlorin + 2 H+ (R11626, EC 4.99.1.11). Catalysed by sirohydrochlorin cobalto/nickelchelatase: cfbA.
(2) Nickel-sirohydrochlorin => Nickel-sirohydrochlorin a,c-diamide. Reaction R11627. No gene is listed for this step.
(3) Nickel-sirohydrochlorin a,c-diamide => 15,17(3)-Seco-F430-17(3)-acid. ATP + Nickel-sirohydrochlorin a,c-diamide + 3 Reduced acceptor + H2O <=> ADP + Orthophosphate + 15,17(3)-Seco-F430-17(3)-acid + 3 Acceptor (R11628, EC 6.3.3.7). Catalysed by Ni-sirohydrochlorin a,c-diamide reductive cyclase subunit CfbC: cfbC (FZP57_04835); Ni-sirohydrochlorin a,c-diamide reductive cyclase subunit CfbD: FZP57_00245.
(4) 15,17(3)-Seco-F430-17(3)-acid => Coenzyme F430. 15,17(3)-Seco-F430-17(3)-acid + ATP <=> Coenzyme F430 + ADP + Orthophosphate (R11629, EC 6.4.1.9). Catalysed by coenzyme F430 synthetase: cfbE (FZP57_05930).

[Further reactions]
  L-Glutamate => L-Glutamyl-tRNA(Glu). tRNA(Glu) + L-Glutamate + ATP <=> L-Glutamyl-tRNA(Glu) + Diphosphate + AMP (R05578, EC 6.1.1.17). Catalysed by glutamyl-tRNA synthetase: gltX (FZP57_02395).
  Adenosyl cobyrinate a,c diamide => Adenosyl cobyrinate hexaamide. Adenosyl cobyrinate a,c diamide + 4 L-Glutamine + 4 ATP + 4 H2O <=> Adenosyl cobyrinate hexaamide + 4 L-Glutamate + 4 Orthophosphate + 4 ADP (R05225, EC 6.3.5.10). Catalysed by adenosylcobyric acid synthase: cobQ (FZP57_05520).
  Adenosyl cobyrinate hexaamide => Adenosyl cobinamide. ATP + Adenosyl cobyrinate hexaamide + (R)-1-Aminopropan-2-ol <=> ADP + Orthophosphate + Adenosyl cobinamide (R07302, EC 6.3.1.10). Catalysed by adenosylcobinamide-phosphate synthase: FZP57_08760.
  Adenosyl cobyrinate hexaamide => Adenosyl cobinamide phosphate. Adenosyl cobyrinate hexaamide + D-1-Aminopropan-2-ol O-phosphate + ATP <=> Adenosyl cobinamide phosphate + ADP + Orthophosphate (R06529, EC 6.3.1.10). Catalysed by adenosylcobinamide-phosphate synthase: FZP57_08760.
  Adenosyl cobinamide phosphate => Adenosine-GDP-cobinamide. Adenosyl cobinamide phosphate + GTP <=> Adenosine-GDP-cobinamide + Diphosphate (R05222, EC 2.7.7.62). Catalysed by adenosylcobinamide-phosphate guanylyltransferase: FZP57_07395.
  Adenosine-GDP-cobinamide + alpha-Ribazole => Cobamide coenzyme. Cobamide coenzyme + GMP <=> Adenosine-GDP-cobinamide + alpha-Ribazole (R05223, EC 2.7.8.26). Catalysed by adenosylcobinamide-GDP ribazoletransferase: cobS (FZP57_07195).
  Protoporphyrin => Magnesium protoporphyrin. ATP + Protoporphyrin + Magnesium cation + H2O <=> ADP + Orthophosphate + Magnesium protoporphyrin + 2 H+ (R03877, EC 6.6.1.1). Catalysed by magnesium chelatase subunit D: FZP57_03995, FZP57_04415.
  Fe2+ => Fe3+. Oxygen + 4 Fe2+ + 4 H+ <=> 4 Fe3+ + 2 H2O (R00078, EC 1.16.3.1). Catalysed by bacterioferritin: FZP57_01660.

[Compounds on the reference map, across all species]
L-Glutamate; Heme; Glycine; L-Threonine; Cobamide coenzyme; 5-Aminolevulinate; Bilirubin; Biliverdin; Cytochrome c; Cob(II)alamin; Siroheme; Cob(I)alamin; Porphobilinogen; Aquacob(III)alamin; Hydroxymethylbilane; Uroporphyrinogen III; Protoporphyrinogen IX; Hemoglobin; Chlorophyllide; Protoporphyrin; Precorrin 2; Uroporphyrin III; 4,5-Dioxopentanoate; Cyanocobalamin; Protochlorophyllide; L-Glutamyl-tRNA(Glu); Transferrin[Fe(II)]2; Dimethylbenzimidazole; Transferrin[Fe(III)]2; (R)-1-Aminopropan-2-ol; Coproporphyrinogen III; Aminoimidazole ribotide; Magnesium protoporphyrin; (S)-4-Amino-5-oxopentanoate; D-1-Aminopropan-2-ol O-phosphate; Magnesium protoporphyrin monomethyl ester; N1-(5-Phospho-alpha-D-ribosyl)-5,6-dimethylbenzimidazole; Chlorophyll a; Chlorophyll b; Uroporphyrinogen I; Uroporphyrin I; Coproporphyrinogen I; Coproporphyrin I; Coproporphyrin III; Precorrin 3A; Cobyrinate; Cobinamide; alpha-Ribazole; Coenzyme F430; Sirohydrochlorin; Apoferritin; Apotransferrin; Oxyhemoglobin; Myoglobin; Cytochrome a; Catalase; Peroxidase; (3Z)-Phycocyanobilin; Bilirubin beta-diglucuronide; L-Urobilinogen; I-Urobilinogen; D-Urobilinogen; L-Urobilin; Urobilin; D-Urobilin; Pheophytin a; Bacteriopheophytin; (3Z)-Phycoerythrobilin; (3Z)-Phytochromobilin; Precorrin 6Y; Precorrin 6X; Hydrogenobyrinate; Precorrin 3B; Precorrin 4; Precorrin 8X; Precorrin 5; Hydrogenobyrinate a,c diamide; Cob(II)yrinate a,c diamide; Cob(I)yrinate a,c diamide; Adenosyl cobyrinate a,c diamide; Adenosyl cobyrinate hexaamide; Adenosyl cobinamide; Adenosyl cobinamide phosphate; Adenosine-GDP-cobinamide; Bacteriochlorophyll a; Bacteriochlorophyll b; Cobalt-sirohydrochlorin; Cobalt-precorrin 4; Cobalt-precorrin 6; Cobalt-dihydro-precorrin 6; Cobalt-precorrin 8; 15,16-Dihydrobiliverdin; 13(1)-Hydroxy-magnesium-protoporphyrin IX 13-monomethyl ester; 13(1)-Oxo-magnesium-protoporphyrin IX 13-monomethyl ester; Divinylprotochlorophyllide; Divinyl chlorophyllide a; Divinylchlorophyll a; Zn-Bacteriochlorophyll a; L-Threonine O-3-phosphate; Fe2+; Fe3+; Heme A; Heme O; Cobalt-precorrin 5A; Cobalt-precorrin 5B; Cobalt-precorrin 7; 7(1)-Hydroxychlorophyllide a; Chlorophyllide b; Cobalt-factor III; Pheophorbide a; Red chlorophyll catabolite; Pyropheophorbide a; Primary fluorescent chlorophyll catabolite; 7(1)-Hydroxychlorophyll a; 3-Vinylbacteriochlorophyllide a; 3-Hydroxyethylbacteriochlorophyllide a; 3-Hydroxyethylchlorophyllide a; Bacteriochlorophyllide a; Bacteriochlorophyllide b; 8-Ethyl-12-methyl-3-vinylbacteriochlorophyllide d; Bacteriochlorophyllide d; Bacteriochlorophyllide c; Bacteriochlorophyll d; Bacteriochlorophyll c; Ferritin; 5-Oxo-delta-bilirubin; Geranylgeranyl bacteriochlorophyllide a; Fe-coproporphyrin III; 8,12-Diethyl-3-vinylbacteriochlorophyllide d; 12-Ethyl-8-propyl-3-vinylbacteriochlorophyllide d; 12-Ethyl-8-isobutyl-3-vinylbacteriochlorophyllide d; 8-Ethyl-12-methylbacteriochlorophyllide d; 8,12-Diethylbacteriochlorophyllide d; 12-Ethyl-8-propylbacteriochlorophyllide d; 12-Ethyl-8-isobutylbacteriochlorophyllide d; Geranylgeranyl bacteriochlorophyllide b; Nickel-sirohydrochlorin; Nickel-sirohydrochlorin a,c-diamide; 15,17(3)-Seco-F430-17(3)-acid; Bacteriochlorophyllide e; Biliverdin-IX-delta; Biliverdin-IX-beta; 5-Hydroxybenzimidazole; 12,18-Didecarboxysiroheme; Dihydro-heme d1; Heme d1; 5-Methoxybenzimidazole; 5-Methoxy-6-methylbenzimidazole

Name of this pathway: Porphyrin metabolism - Methanothermobacter sp. THM-1
KEGG pathway mthm00860
Class: Metabolism > Metabolism of cofactors and vitamins

Porphyrins are a group of chemical compounds with the backbone ring structure consisting of four linked pyrrole units. Metal complexes of porphyrins, as well as those of corrinoids with the one-carbon shorter ring structure, play important biological roles. They include iron-containing heme, magnesium-containing chlorophyll, nickel-containing coenzyme F430 and cobalt-containing cobamide (such as vitamin B12 coenzyme) as shown in this map.

[Modules complete in this genome]
  Cobalamin biosynthesis, anaerobic, uroporphyrinogen III => sirohydrochlorin => cobyrinate a,c-diamide (M00924)

[Related pathways]
  Purine metabolism; Alanine, aspartate and glutamate metabolism; Glycine, serine and threonine metabolism; Riboflavin metabolism
